One subsystem of AGORA2 Lachnospiraceae nov ERR1204044, a genome-scale metabolic model of Lachnospiraceae nov ERR1204044, version 2.01: 6 reactions and 5 genes.
Reactions are grouped by the subsystem they have in other AGORA2 strains.

1. N-acetylglutamate synthase, EC 2.3.1.1
   Acetyl-CoA + L-glutamate → N-acetyl-L-glutamate(2-) + Coenzyme A + proton  (cytoplasm)
   Genes: ERR1204044.contigs.RAST.CDS.2540
   MetaNetX MNXR30582

2. Acetylornithine deacetylase, reversible, EC 3.5.1.14, 3.5.1.16
   N(2)-acetyl-L-ornithine + Water ⇌ Acetate + Ornithine  (cytoplasm)
   Genes: ERR1204044.contigs.RAST.CDS.474
   MetaNetX MNXR30607

3. ornithine carbamoyltransferase, EC 2.1.3.3
   Carbamoyl phosphate + Ornithine ⇌ L-citrulline + proton + hydrogenphosphate  (cytoplasm)
   Genes: ERR1204044.contigs.RAST.CDS.2049
   MetaNetX MNXR51003

4. N-acetyl-g-glutamyl-phosphate reductase, EC 1.2.1.38
   2-acetamido-5-oxopentanoate + Nicotinamide adenine dinucleotide phosphate + hydrogenphosphate ⇌ N-acetyl-L-gamma-glutamyl phosphate(3-) + proton + Nicotinamide adenine dinucleotide phosphate - reduced  (cytoplasm)
   Genes: ERR1204044.contigs.RAST.CDS.2539
   MetaNetX MNXR571

5. L-Glutamate 5-Semialdehyde Dehydratase (Spontaneous)
   L-Glutamate 5-semialdehyde → 1-Pyrroline-5-carboxylate + Water + proton  (cytoplasm)
   Rhea 28237; KEGG R03314; MetaNetX MNXR99897

6. Spermidine Synthase, EC 2.5.1.16
   S-Adenosylmethioninamine + Putrescine → 5-Methylthioadenosine + proton + Spermidine  (cytoplasm)
   Genes: ERR1204044.contigs.RAST.CDS.1927
   KEGG R01920; MetaNetX MNXR95860

Genes: ERR1204044.contigs.RAST.CDS.2540, ERR1204044.contigs.RAST.CDS.474, ERR1204044.contigs.RAST.CDS.2539, ERR1204044.contigs.RAST.CDS.2049, ERR1204044.contigs.RAST.CDS.1927

Subsystem: Urea cycle